# Biosynthesis of various other secondary metabolites - Streptomyces decoyicus
KEGG pathway sdw00997
Organism: Streptomyces decoyicus (Prokaryotes > Bacteria > Actinomycetota > Streptomyces)
The steps and any description are KEGG's general ones. This genome's genes are matched to them by orthology.
Class: Metabolism > Biosynthesis of other secondary metabolites

Grixazone biosynthesis, aspartate 4-semialdehyde => grixazone B (module M00905, partly present)
(1) L-Aspartate 4-semialdehyde => 2-Amino-4,5-dihydroxy-6-oxo-7-(phosphooxy)heptanoate. 2-Amino-4,5-dihydroxy-6-oxo-7-(phosphooxy)heptanoate <=> Glycerone phosphate + L-Aspartate 4-semialdehyde (R10673, EC 4.1.2.56). Catalysed by 2-amino-4,5-dihydroxy-6-oxo-7-(phosphooxy)heptanoate synthase: K7C20_14905.
(2) 2-Amino-4,5-dihydroxy-6-oxo-7-(phosphooxy)heptanoate => 3-Amino-4-hydroxybenzoate. 2-Amino-4,5-dihydroxy-6-oxo-7-(phosphooxy)heptanoate <=> 3-Amino-4-hydroxybenzoate + Orthophosphate + 2 H2O (R10469, EC 4.1.99.20). Catalysed by 3-amino-4-hydroxybenzoic acid synthase: K7C20_14900.
(3) 3-Amino-4-hydroxybenzoate => Grixazone B. Reaction R10720. No gene is listed for this step.

Further reactions
L-Tyrosine => (2S)-3-(4-Hydroxyphenyl)-2-isocyanopropanoate. L-Tyrosine + D-Ribulose 5-phosphate <=> (2S)-3-(4-Hydroxyphenyl)-2-isocyanopropanoate + Hydroxyacetone + Formaldehyde + Orthophosphate + H2O (R12150, EC 4.1.99.24). Catalysed by L-tyrosine isonitrile synthase: K7C20_00380.
O-Phospho-L-serine => N-[(2S)-2-Amino-2-carboxyethyl]-L-glutamate. O-Phospho-L-serine + L-Glutamate <=> N-[(2S)-2-Amino-2-carboxyethyl]-L-glutamate + Orthophosphate (R11705, EC 2.5.1.140). Catalysed by N-(2-amino-2-carboxyethyl)-L-glutamate synthase: sbnA (K7C20_27865), sbnA (K7C20_35700), sbnA (K7C20_03500).
